Siroheme biosynthesis in Lasius niger

Class: Porphyrin-containing compound metabolism. Proteins placed by automatic annotation (unreviewed entries).

Sub-pathway: sirohydrochlorin from precorrin-2
Step 1 of 1: precorrin-2 dehydrogenase (EC 1.3.1.76). Genes: RF55_21114 (A0A0J7JYC0)
  precorrin-2 + NAD(+) = sirohydrochlorin + NADH + 2 H(+) [RHEA:15613]
